Organism: Triticum turgidum
Source: MapMan bin assignment (PLAZA 5.0)

Genes assigned to this bin (2):
- TRITD6Av1G020020
- TRITD6Bv1G029880

MapMan bin: Protein translocation > peroxisome > PEX19 insertion system > PEX3-recruiting component PEX16
Identifier: 23.4.2.3
Parent bin: Protein translocation > peroxisome > PEX19 insertion system
